Organism: Capsella rubella
Source: PlantRegMap
Method: promoter motif matches that lie in conserved elements or pass the FunTFBS conservation filter

Targets with a functional binding site (FunTFBS) (104):
Carubv10001249m.g, Carubv10001546m.g, Carubv10002243m.g, Carubv10002274m.g, Carubv10003003m.g, Carubv10003294m.g, Carubv10003514m.g, Carubv10003656m.g, Carubv10003659m.g, Carubv10003840m.g, Carubv10003887m.g, Carubv10004642m.g, Carubv10005096m.g, Carubv10005210m.g, Carubv10005315m.g, Carubv10005461m.g, Carubv10005547m.g, Carubv10005631m.g, Carubv10005664m.g, Carubv10006287m.g, Carubv10006425m.g, Carubv10006457m.g, Carubv10006593m.g, Carubv10006847m.g, Carubv10007046m.g,
Carubv10007240m.g, Carubv10007275m.g, Carubv10007314m.g, Carubv10007678m.g, Carubv10007682m.g, Carubv10007718m.g, Carubv10007815m.g, Carubv10008078m.g, Carubv10009438m.g, Carubv10009513m.g, Carubv10010164m.g, Carubv10010464m.g, Carubv10010655m.g, Carubv10011005m.g, Carubv10011033m.g, Carubv10011328m.g, Carubv10011673m.g, Carubv10011730m.g, Carubv10011830m.g, Carubv10011997m.g, Carubv10012045m.g, Carubv10012068m.g, Carubv10012323m.g, Carubv10012718m.g, Carubv10012832m.g,
Carubv10013439m.g, Carubv10014065m.g, Carubv10014250m.g, Carubv10014319m.g, Carubv10014469m.g, Carubv10014659m.g, Carubv10015172m.g, Carubv10015626m.g, Carubv10015653m.g, Carubv10015761m.g, Carubv10015794m.g, Carubv10015914m.g, Carubv10015940m.g, Carubv10015955m.g, Carubv10016290m.g, Carubv10016471m.g, Carubv10016670m.g, Carubv10016800m.g, Carubv10016809m.g, Carubv10017851m.g, Carubv10018142m.g, Carubv10018520m.g, Carubv10018640m.g, Carubv10018683m.g, Carubv10018730m.g,
Carubv10018964m.g, Carubv10019105m.g, Carubv10019337m.g, Carubv10019443m.g, Carubv10019500m.g, Carubv10019506m.g, Carubv10019616m.g, Carubv10019884m.g, Carubv10020702m.g, Carubv10021554m.g, Carubv10021913m.g, Carubv10022327m.g, Carubv10022630m.g, Carubv10023041m.g, Carubv10023769m.g, Carubv10024316m.g, Carubv10024477m.g, Carubv10024516m.g, Carubv10024542m.g, Carubv10025159m.g, Carubv10025194m.g, Carubv10025400m.g, Carubv10025803m.g, Carubv10026355m.g, Carubv10026884m.g,
Carubv10026964m.g, Carubv10027862m.g, Carubv10028022m.g, Carubv10028522m.g

Targets with a motif in a conserved element (161):
Carubv10022406m.g, Carubv10018592m.g, Carubv10000364m.g, Carubv10009095m.g, Carubv10006570m.g, Carubv10015240m.g, Carubv10015354m.g, Carubv10011509m.g, Carubv10007756m.g, Carubv10006808m.g, Carubv10016625m.g, Carubv10011268m.g, Carubv10028458m.g, Carubv10027509m.g, Carubv10005646m.g, Carubv10024533m.g, Carubv10013598m.g, Carubv10025530m.g, Carubv10015022m.g, Carubv10011825m.g, Carubv10000434m.g, Carubv10012867m.g, Carubv10008578m.g, Carubv10027056m.g, Carubv10010082m.g,
Carubv10015013m.g, Carubv10005874m.g, Carubv10021767m.g, Carubv10025027m.g, Carubv10007129m.g, Carubv10026882m.g, Carubv10016933m.g, Carubv10012671m.g, Carubv10011411m.g, Carubv10008098m.g, Carubv10020432m.g, Carubv10018616m.g, Carubv10016261m.g, Carubv10018918m.g, Carubv10001815m.g, Carubv10015041m.g, Carubv10009215m.g, Carubv10025257m.g, Carubv10015493m.g, Carubv10003388m.g, Carubv10002489m.g, Carubv10003768m.g, Carubv10003211m.g, Carubv10013010m.g, Carubv10026454m.g,
Carubv10026121m.g, Carubv10015089m.g, Carubv10015465m.g, Carubv10017427m.g, Carubv10005373m.g, Carubv10002528m.g, Carubv10019984m.g, Carubv10012662m.g, Carubv10002989m.g, Carubv10006891m.g, Carubv10011515m.g, Carubv10019721m.g, Carubv10010845m.g, Carubv10028253m.g, Carubv10002386m.g, Carubv10018501m.g, Carubv10025821m.g, Carubv10012019m.g, Carubv10010915m.g, Carubv10011978m.g, Carubv10018326m.g, Carubv10003001m.g, Carubv10019533m.g, Carubv10011627m.g, Carubv10021966m.g,
Carubv10006233m.g, Carubv10007207m.g, Carubv10017496m.g, Carubv10025425m.g, Carubv10001718m.g, Carubv10012877m.g, Carubv10027812m.g, Carubv10019266m.g, Carubv10001192m.g, Carubv10006120m.g, Carubv10014518m.g, Carubv10024641m.g, Carubv10024108m.g, Carubv10000868m.g, Carubv10023708m.g, Carubv10003898m.g, Carubv10001550m.g, Carubv10018034m.g, Carubv10020576m.g, Carubv10003645m.g, Carubv10017705m.g, Carubv10017788m.g, Carubv10000016m.g, Carubv10025478m.g, Carubv10010260m.g,
Carubv10010900m.g, Carubv10024939m.g, Carubv10028296m.g, Carubv10010930m.g, Carubv10012561m.g, Carubv10005417m.g, Carubv10012174m.g, Carubv10019202m.g, Carubv10011347m.g, Carubv10025755m.g, Carubv10015937m.g, Carubv10023703m.g, Carubv10002583m.g, Carubv10015587m.g, Carubv10016496m.g, Carubv10007649m.g, Carubv10027795m.g, Carubv10022424m.g, Carubv10011173m.g, Carubv10006443m.g, Carubv10015693m.g, Carubv10012069m.g, Carubv10016286m.g, Carubv10012003m.g, Carubv10017620m.g,
Carubv10006688m.g, Carubv10025585m.g, Carubv10016173m.g, Carubv10002384m.g, Carubv10014223m.g, Carubv10003175m.g, Carubv10013680m.g, Carubv10018384m.g, Carubv10002920m.g, Carubv10027156m.g, Carubv10008817m.g, Carubv10005578m.g, Carubv10010705m.g, Carubv10002607m.g, Carubv10007935m.g, Carubv10023265m.g, Carubv10011484m.g, Carubv10004123m.g, Carubv10003494m.g, Carubv10003734m.g, Carubv10017729m.g, Carubv10004347m.g, Carubv10027055m.g, Carubv10020513m.g, Carubv10019792m.g,
Carubv10020102m.g, Carubv10013688m.g, Carubv10016048m.g, Carubv10021397m.g, Carubv10019285m.g, Carubv10007007m.g, Carubv10002806m.g, Carubv10007047m.g, Carubv10018335m.g, Carubv10014004m.g, Carubv10002418m.g

Regulon: Carubv10013694m.g targets
